UDP-N-acetyl-alpha-D-glucosamine biosynthesis in Hanseniaspora valbyensis NRRL Y-1626

Class: Nucleotide-sugar biosynthesis. Proteins placed by automatic annotation (unreviewed entries).

Sub-pathway: N-acetyl-alpha-D-glucosamine 1-phosphate from alpha-D-glucosamine 6-phosphate (route I)
Step 1 of 2: glucosamine-phosphate N-acetyltransferase (EC 2.3.1.4). Genes: HANVADRAFT_33857 (A0A1B7TBB2)
  D-glucosamine 6-phosphate + acetyl-CoA = N-acetyl-D-glucosamine 6-phosphate + CoA + H(+) [RHEA:10292]
Step 2 of 2: phosphoacetylglucosamine mutase (EC 5.4.2.3). Genes: HANVADRAFT_63325 (A0A1B7TB10)
  N-acetyl-alpha-D-glucosamine 1-phosphate = N-acetyl-D-glucosamine 6-phosphate [RHEA:23804]

Sub-pathway: alpha-D-glucosamine 6-phosphate from D-fructose 6-phosphate
Step 1 of 1: glutamine--fructose-6-phosphate transaminase (isomerizing) (EC 2.6.1.16). Genes: HANVADRAFT_120380 (A0A1B7TJL4)
  D-fructose 6-phosphate + L-glutamine = D-glucosamine 6-phosphate + L-glutamate [RHEA:13237]
